A KEGG organism pathway
Organism: Gloeocapsa sp. PCC 7428 (Prokaryotes > Bacteria > Cyanobacteriota > Gloeocapsa)
Projected from a reference pathway through KEGG orthologs, so not all of it need apply to this organism.

Reactions:
- UDP-glucose <=> UDP-glucuronate. UDP-glucose + H2O + 2 NAD+ <=> UDP-glucuronate + 2 NADH + 2 H+ (R00286, EC 1.1.1.22). Catalysed by UDPglucose 6-dehydrogenase: Glo7428_3377.
- Xylitol <=> D-Xylulose. Xylitol + NAD+ <=> D-Xylulose + NADH + H+ (R01896, EC 1.1.1.14). Catalysed by L-iditol 2-dehydrogenase: Glo7428_1512, Glo7428_2013.
- D-Xylulose <=> D-Xylulose 5-phosphate. ATP + D-Xylulose <=> ADP + D-Xylulose 5-phosphate (R01639, EC 2.7.1.17). Catalysed by xylulokinase: Glo7428_0630, Glo7428_0634.
- D-Glucose 1-phosphate => UDP-glucose. UTP + D-Glucose 1-phosphate <=> Diphosphate + UDP-glucose (R00289, EC 2.7.7.9). Catalysed by UTP--glucose-1-phosphate uridylyltransferase: Glo7428_4677.
- D-Ribulose 5-phosphate <=> D-Xylulose 5-phosphate (R01529, EC 5.1.3.1). Catalysed by ribulose-phosphate 3-epimerase: Glo7428_2727.
- D-Ribulose <=> D-Ribulose 5-phosphate. ATP + D-Ribulose <=> ADP + D-Ribulose 5-phosphate (R01526, EC 2.7.1.47). Catalysed by D-ribulokinase: Glo7428_0806.

The pathway described above: Pentose and glucuronate interconversions - Gloeocapsa sp. PCC 7428
KEGG pathway glp00040
Class: Metabolism > Carbohydrate metabolism
